Organism: Claviceps africana. Proteins placed by automatic annotation (unreviewed entries).

Sub-pathway: dehydro-D-arabinono-1,4-lactone from D-arabinose
Step 2 of 2: D-arabinono-1,4-lactone oxidase (EC 1.1.3.37). Genes: ALO1 (E4U42_003018, A0A8K0NLW5)
  D-arabinono-1,4-lactone + O2 = dehydro-D-arabinono-1,4-lactone + H2O2 + H(+) [RHEA:23756]

Pathway: D-erythroascorbate biosynthesis (cofactor biosynthesis) in Claviceps africana.
